Purine nucleoside salvage in Alkalicella caledoniensis

Class: Purine metabolism. Proteins placed by automatic annotation (unreviewed entries).

Member: purine-nucleoside phosphorylase (EC 2.4.2.1). Genes: HYG86_16165 (A0A7G9WBY6), HYG86_16160 (A0A7G9WDH3)
  a purine 2'-deoxy-D-ribonucleoside + phosphate = a purine nucleobase + 2-deoxy-alpha-D-ribose 1-phosphate [RHEA:36431]
